# Folate biosynthesis - Plesiomonas shigelloides
KEGG pathway pshi00790
Organism: Plesiomonas shigelloides (Prokaryotes > Bacteria > Enterobacteria > Plesiomonas)
Projected from a reference pathway through KEGG orthologs, so not all of it need apply to this organism.
Only part of this genome's gene assignments is listed here.
Class: Metabolism > Metabolism of cofactors and vitamins

[Tetrahydrofolate biosynthesis, GTP => THF (module M00126, complete in this genome)]
(1) GTP => Formamidopyrimidine nucleoside triphosphate. GTP + H2O <=> Formamidopyrimidine nucleoside triphosphate (R00428, EC 3.5.4.16). Catalysed by GTP cyclohydrolase IA: folE (SAMEA2665130_1320).
(2) Formamidopyrimidine nucleoside triphosphate => 2,5-Diaminopyrimidine nucleoside triphosphate. Formamidopyrimidine nucleoside triphosphate + H2O <=> 2,5-Diaminopyrimidine nucleoside triphosphate + Formate (R05046, EC 3.5.4.16). Catalysed by GTP cyclohydrolase IA: folE.
(3) 2,5-Diaminopyrimidine nucleoside triphosphate <=> 2,5-Diamino-6-(5'-triphosphoryl-3',4'-trihydroxy-2'-oxopentyl)-amino-4-oxopyrimidine (R05048, EC 3.5.4.16). Catalysed by GTP cyclohydrolase IA: folE.
(4) 2,5-Diamino-6-(5'-triphosphoryl-3',4'-trihydroxy-2'-oxopentyl)-amino-4-oxopyrimidine => 7,8-Dihydroneopterin 3'-triphosphate. 7,8-Dihydroneopterin 3'-triphosphate + H2O <=> 2,5-Diamino-6-(5'-triphosphoryl-3',4'-trihydroxy-2'-oxopentyl)-amino-4-oxopyrimidine (R04639, EC 3.5.4.16). Catalysed by GTP cyclohydrolase IA: folE.
(5) 7,8-Dihydroneopterin 3'-triphosphate => Dihydroneopterin phosphate. 7,8-Dihydroneopterin 3'-triphosphate + H2O <=> Dihydroneopterin phosphate + Diphosphate (R04638, EC 3.6.1.67). Catalysed by dihydroneopterin triphosphate diphosphatase: nudB (SAMEA2665130_1125).
(6) Dihydroneopterin phosphate => 7,8-Dihydroneopterin. Reaction R04621.
* Alternative to steps 5-6: 7,8-Dihydroneopterin 3'-triphosphate => 7,8-Dihydroneopterin. 7,8-Dihydroneopterin 3'-triphosphate + 3 H2O <=> 7,8-Dihydroneopterin + 3 Orthophosphate (R04620, EC 3.1.3.1). Catalysed by alkaline phosphatase: phoA (SAMEA2665130_1338).
(7) 7,8-Dihydroneopterin => 6-(Hydroxymethyl)-7,8-dihydropterin. 7,8-Dihydroneopterin <=> Glycolaldehyde + 6-(Hydroxymethyl)-7,8-dihydropterin (R03504, EC 4.1.2.25). Catalysed by 7,8-dihydroneopterin aldolase/epimerase/oxygenase: folB (SAMEA2665130_0456).
(8) 6-(Hydroxymethyl)-7,8-dihydropterin => 6-Hydroxymethyl-7,8-dihydropterin diphosphate. ATP + 6-(Hydroxymethyl)-7,8-dihydropterin <=> AMP + 6-Hydroxymethyl-7,8-dihydropterin diphosphate (R03503, EC 2.7.6.3). Catalysed by 2-amino-4-hydroxy-6-hydroxymethyldihydropteridine diphosphokinase: folK_1 (SAMEA2665130_0439), folK_2 (SAMEA2665130_0457).
(9) From the product of step 7: 6-(Hydroxymethyl)-7,8-dihydropterin => Dihydropteroate. 6-(Hydroxymethyl)-7,8-dihydropterin + 4-Aminobenzoate <=> Dihydropteroate + H2O (R03066, EC 2.5.1.15). Catalysed by dihydropteroate synthase: folP (SAMEA2665130_2571).
(10) From the product of step 8: 6-Hydroxymethyl-7,8-dihydropterin diphosphate => Dihydropteroate. 6-Hydroxymethyl-7,8-dihydropterin diphosphate + 4-Aminobenzoate <=> Diphosphate + Dihydropteroate (R03067, EC 2.5.1.15). Catalysed by dihydropteroate synthase: folP.
(11) Dihydropteroate => Dihydrofolate. ATP + Dihydropteroate + L-Glutamate <=> ADP + Orthophosphate + Dihydrofolate (R02237, EC 6.3.2.12, 6.3.2.17). Catalysed by dihydrofolate synthase / folylpolyglutamate synthase: folC (SAMEA2665130_0937).
(12) Dihydrofolate <=> Tetrahydrofolate. Tetrahydrofolate + NAD+ <=> Dihydrofolate + NADH + H+ (R00936, EC 1.5.1.3). Catalysed by dihydrofolate reductase: folA (SAMEA2665130_2680); dihydromonapterin reductase / dihydrofolate reductase: folM (SAMEA2665130_1500). Alternatively: Tetrahydrofolate + NADP+ <=> Dihydrofolate + NADPH + H+ (R00939, EC 1.5.1.3). Catalysed by dihydrofolate reductase: folA; dihydromonapterin reductase / dihydrofolate reductase: folM.

[PreQ1 biosynthesis, GTP => 7-Aminomethyl-7-deazaguanine (module M00988, complete in this genome)]
(1) GTP => Formamidopyrimidine nucleoside triphosphate. Reaction R00428 (folE), as in step 1 of module M00126.
(2) Formamidopyrimidine nucleoside triphosphate => 2,5-Diaminopyrimidine nucleoside triphosphate. Reaction R05046 (folE), as in step 2 of module M00126.
(3) 2,5-Diaminopyrimidine nucleoside triphosphate => 2,5-Diamino-6-(5'-triphosphoryl-3',4'-trihydroxy-2'-oxopentyl)-amino-4-oxopyrimidine. Reaction R05048 (folE), as in step 3 of module M00126.
(4) 2,5-Diamino-6-(5'-triphosphoryl-3',4'-trihydroxy-2'-oxopentyl)-amino-4-oxopyrimidine => 7,8-Dihydroneopterin 3'-triphosphate. Reaction R04639 (folE), as in step 4 of module M00126.
(5) 7,8-Dihydroneopterin 3'-triphosphate => 6-Carboxy-5,6,7,8-tetrahydropterin. 7,8-Dihydroneopterin 3'-triphosphate + H2O <=> 6-Carboxy-5,6,7,8-tetrahydropterin + Acetaldehyde + Triphosphate (R09959, EC 4.1.2.50). Catalysed by 6-pyruvoyltetrahydropterin/6-carboxytetrahydropterin synthase: queD (SAMEA2665130_1260).
(6) 6-Carboxy-5,6,7,8-tetrahydropterin => 7-Carboxy-7-carbaguanine. 6-Carboxy-5,6,7,8-tetrahydropterin <=> 7-Carboxy-7-carbaguanine + Ammonia (R10002, EC 4.3.99.3). Catalysed by 7-carboxy-7-deazaguanine synthase: queE (SAMEA2665130_1261).
(7) 7-Carboxy-7-carbaguanine => 7-Cyano-7-carbaguanine. 2 ATP + Ammonia + 7-Carboxy-7-carbaguanine <=> 2 AMP + 2 Diphosphate + 7-Cyano-7-carbaguanine (R09978, EC 6.3.4.20). Catalysed by 7-cyano-7-deazaguanine synthase: queC (SAMEA2665130_2028).
(8) 7-Cyano-7-carbaguanine => 7-Aminomethyl-7-carbaguanine. 7-Aminomethyl-7-carbaguanine + 2 NADP+ <=> 7-Cyano-7-carbaguanine + 2 NADPH + 2 H+ (R07605, EC 1.7.1.13). Catalysed by 7-cyano-7-deazaguanine reductase: queF (SAMEA2665130_2404).

[Molybdenum cofactor biosynthesis, GTP => molybdenum cofactor (module M00880, partly present)]
(1) GTP => (8S)-3',8-Cyclo-7,8-dihydroguanosine 5'-triphosphate. Reaction R09394.
(2) (8S)-3',8-Cyclo-7,8-dihydroguanosine 5'-triphosphate => Precursor Z. (8S)-3',8-Cyclo-7,8-dihydroguanosine 5'-triphosphate + H2O <=> Precursor Z + Diphosphate (R11372, EC 4.6.1.17). Catalysed by cyclic pyranopterin monophosphate synthase: moaC (SAMEA2665130_1312).
(3) Precursor Z => Molybdopterin. Precursor Z + 2 Thiocarboxy-[sulfur-carrier protein] <=> Molybdopterin + 2 Sulfur-carrier protein (R09395, EC 2.8.1.12). Catalysed by molybdopterin synthase catalytic subunit: moaE (SAMEA2665130_1314).
(4) Molybdopterin => Adenylated molybdopterin. ATP + Molybdopterin <=> Diphosphate + Adenylated molybdopterin (R09726, EC 2.7.7.75). Catalysed by molybdopterin adenylyltransferase: moaB (SAMEA2665130_1311).
(5) Adenylated molybdopterin => Molybdoenzyme molybdenum cofactor. Adenylated molybdopterin + Molybdate <=> Molybdoenzyme molybdenum cofactor + AMP + H2O (R09735, EC 2.10.1.1). Catalysed by molybdopterin molybdotransferase: moeA (SAMEA2665130_1319).

[Further reactions]
* GTP => 2,5-Diamino-6-(5-phospho-D-ribosylamino)pyrimidin-4(3H)-one. GTP + 4 H2O <=> Formate + 2,5-Diamino-6-(5-phospho-D-ribosylamino)pyrimidin-4(3H)-one + 2 Orthophosphate (R00425, EC 3.5.4.25). Catalysed by GTP cyclohydrolase II: ribA (SAMEA2665130_1707).
* 7,8-Dihydroneopterin 3'-triphosphate => 6-Pyruvoyltetrahydropterin. 7,8-Dihydroneopterin 3'-triphosphate <=> 6-Pyruvoyltetrahydropterin + Triphosphate (R04286, EC 4.2.3.12). Catalysed by 6-pyruvoyltetrahydropterin/6-carboxytetrahydropterin synthase: queD.
* 7,8-Dihydroneopterin 3'-triphosphate <=> 7,8-Dihydromonapterin 3'-triphosphate (R11082, EC 5.1.99.7). Catalysed by D-erythro-7,8-dihydroneopterin triphosphate epimerase: folX (SAMEA2665130_1054).
* 7,8-Dihydroneopterin => 7,8-Dihydroxanthopterin. 7,8-Dihydroneopterin + Oxygen <=> 7,8-Dihydroxanthopterin + Formate + Glycolaldehyde (R11037, EC 1.13.11.81). Catalysed by 7,8-dihydroneopterin aldolase/epimerase/oxygenase: folB.
* 7,8-Dihydroneopterin <=> 7,8-Dihydromonapterin (R11073, EC 5.1.99.8). Catalysed by 7,8-dihydroneopterin aldolase/epimerase/oxygenase: folB.
* 7,8-Dihydromonapterin => 5,6,7,8-Tetrahydromonapterin. 5,6,7,8-Tetrahydromonapterin + NADP+ <=> 7,8-Dihydromonapterin + NADPH + H+ (R11019, EC 1.5.1.50). Catalysed by dihydromonapterin reductase / dihydrofolate reductase: folM.
* Dihydrofolate <=> Folate. Dihydrofolate + NAD+ <=> Folate + NADH + H+ (R02235, EC 1.5.1.3). Catalysed by dihydrofolate reductase: folA.
* Folate => Tetrahydrofolate. Tetrahydrofolate + 2 NAD+ <=> Folate + 2 NADH + 2 H+ (R00937, EC 1.5.1.3). Catalysed by dihydrofolate reductase: folA.
* Tetrahydrofolate <=> THF-L-glutamate. ATP + Tetrahydrofolate + L-Glutamate <=> ADP + Orthophosphate + THF-L-glutamate (R00942, EC 6.3.2.17). Catalysed by dihydrofolate synthase / folylpolyglutamate synthase: folC.
* Folate => Tetrahydrofolate. Tetrahydrofolate + 2 NADP+ <=> Folate + 2 NADPH + 2 H+ (R00940, EC 1.5.1.3). Catalysed by dihydrofolate reductase: folA.
* Dihydrofolate <=> Folate. Dihydrofolate + NADP+ <=> Folate + NADPH + H+ (R02236, EC 1.5.1.3). Catalysed by dihydrofolate reductase: folA.
* 7,8-Dihydrobiopterin => Tetrahydrobiopterin. Tetrahydrobiopterin + NADP+ <=> 7,8-Dihydrobiopterin + NADPH + H+ (R11765, EC 1.5.1.3). Catalysed by dihydrofolate reductase: folA.
* Molybdoenzyme molybdenum cofactor => Guanylyl molybdenum cofactor. Molybdoenzyme molybdenum cofactor + GTP <=> Guanylyl molybdenum cofactor + Diphosphate (R11581, EC 2.7.7.77). Catalysed by molybdenum cofactor guanylyltransferase: mobA (SAMEA2665130_0078).
* Chorismate => 4-Amino-4-deoxychorismate. Chorismate + L-Glutamine <=> 4-Amino-4-deoxychorismate + L-Glutamate (R01716, EC 2.6.1.85). Catalysed by para-aminobenzoate synthetase component II: pabA (SAMEA2665130_0249); para-aminobenzoate synthetase component I: pabB (SAMEA2665130_1885).
* 4-Amino-4-deoxychorismate => 4-Aminobenzoate. 4-Amino-4-deoxychorismate <=> 4-Aminobenzoate + Pyruvate (R05553, EC 4.1.3.38). Catalysed by 4-amino-4-deoxychorismate lyase: pabC (SAMEA2665130_1843).
* THF-polyglutamate <=> THF-polyglutamate. ATP + THF-polyglutamate(n) + L-Glutamate <=> ADP + Orthophosphate + THF-polyglutamate(n+1) (R04241, EC 6.3.2.17). Catalysed by dihydrofolate synthase / folylpolyglutamate synthase: folC.

[Modules complete in this genome]
* Tetrahydrofolate biosynthesis, GTP => THF (M00126)
* PreQ1 biosynthesis, GTP => 7-Aminomethyl-7-deazaguanine (M00988)
